# Neurl4
Organism: Mus musculus (translated from human by orthology)
Identifier: Q5NCX5
Protein name: Neuralized-like protein 4

Regulation collected from pathway and interaction resources:
- Herc2 (E3 ubiquitin-protein ligase HERC2) inhibits Neurl4 [SIGNOR; PMID 22261722]
- Binding partners, no direction known: Dbnl [HINT, HPRD, IntAct; PMID 17353931, 33961781]